Glycolysis / Gluconeogenesis - Salinimicrobium sp. 3283s
KEGG pathway sazs00010
Organism: Salinimicrobium sp. 3283s (Prokaryotes > Bacteria > Bacteroidota > Salinimicrobium)
Projected from a reference pathway through KEGG orthologs, so not all of it need apply to this organism.
Only part of this genome's gene assignments is listed here.
Class: Metabolism > Carbohydrate metabolism

[Glycolysis (Embden-Meyerhof pathway), glucose => pyruvate (module M00001, complete in this genome)]
1) alpha-D-Glucose => alpha-D-Glucose 6-phosphate. Reaction R01786 or R02189 or R09085.
2) alpha-D-Glucose 6-phosphate <=> D-Fructose 6-phosphate (R13199, EC 5.3.1.9). Catalysed by glucose-6-phosphate isomerase: pgi (VS868_08400).
3) D-Fructose 6-phosphate => D-Fructose 1,6-bisphosphate. ATP + D-Fructose 6-phosphate <=> ADP + D-Fructose 1,6-bisphosphate (R00756, EC 2.7.1.11). Catalysed by 6-phosphofructokinase 1: pfkA (VS868_13470).
4) D-Fructose 1,6-bisphosphate <=> Glycerone phosphate + D-Glyceraldehyde 3-phosphate (R01068, EC 4.1.2.13). Catalysed by fructose-bisphosphate aldolase, class II: fbaA (VS868_02510).
5) Glycerone phosphate <=> D-Glyceraldehyde 3-phosphate. D-Glyceraldehyde 3-phosphate <=> Glycerone phosphate (R01015, EC 5.3.1.1). Catalysed by triosephosphate isomerase (TIM): tpiA (VS868_10540).
6) D-Glyceraldehyde 3-phosphate <=> 3-Phospho-D-glyceroyl phosphate. D-Glyceraldehyde 3-phosphate + Orthophosphate + NAD+ <=> 3-Phospho-D-glyceroyl phosphate + NADH + H+ (R01061, EC 1.2.1.12). Catalysed by glyceraldehyde 3-phosphate dehydrogenase (phosphorylating): gap (VS868_10655).
7) 3-Phospho-D-glyceroyl phosphate <=> 3-Phospho-D-glycerate. Reaction R01512.
8) 3-Phospho-D-glycerate <=> 2-Phospho-D-glycerate. 2-Phospho-D-glycerate <=> 3-Phospho-D-glycerate (R01518, EC 5.4.2.12). Catalysed by 2,3-bisphosphoglycerate-independent phosphoglycerate mutase: gpmI (VS868_02355).
9) 2-Phospho-D-glycerate <=> Phosphoenolpyruvate. 2-Phospho-D-glycerate <=> Phosphoenolpyruvate + H2O (R00658, EC 4.2.1.11). Catalysed by enolase 1/2/3: eno (VS868_10295).
10) Phosphoenolpyruvate => Pyruvate. ATP + Pyruvate <=> ADP + Phosphoenolpyruvate (R00200, EC 2.7.1.40). Catalysed by pyruvate kinase: pyk (VS868_08045).

[Gluconeogenesis, oxaloacetate => fructose-6P (module M00003, complete in this genome)]
1) Oxaloacetate => Phosphoenolpyruvate. ATP + Oxaloacetate <=> ADP + Phosphoenolpyruvate + CO2 (R00341, EC 4.1.1.49). Catalysed by phosphoenolpyruvate carboxykinase (ATP): pckA (VS868_05425), pckA (VS868_07940).
2) Phosphoenolpyruvate <=> 2-Phospho-D-glycerate. Reaction R00658 (eno), as in step 9 of module M00001.
3) 2-Phospho-D-glycerate <=> 3-Phospho-D-glycerate. Reaction R01518 (gpmI), as in step 8 of module M00001.
4) 3-Phospho-D-glycerate <=> 3-Phospho-D-glyceroyl phosphate. Reaction R01512.
5) 3-Phospho-D-glyceroyl phosphate <=> D-Glyceraldehyde 3-phosphate. Reaction R01061 (gap), as in step 6 of module M00001.
6) D-Glyceraldehyde 3-phosphate <=> Glycerone phosphate. Reaction R01015 (tpiA), as in step 5 of module M00001.
7) Glycerone phosphate + D-Glyceraldehyde 3-phosphate <=> D-Fructose 1,6-bisphosphate. Reaction R01068 (fbaA), as in step 4 of module M00001.
8) D-Fructose 1,6-bisphosphate => D-Fructose 6-phosphate. D-Fructose 1,6-bisphosphate + H2O <=> D-Fructose 6-phosphate + Orthophosphate (R00762, EC 3.1.3.11). Catalysed by fructose-1,6-bisphosphatase I: fbp (VS868_06000).

[Further reactions]
Pyruvate + Thiamin diphosphate => 2-(alpha-Hydroxyethyl)thiamine diphosphate. Pyruvate + Thiamin diphosphate <=> 2-(alpha-Hydroxyethyl)thiamine diphosphate + CO2 (R00014, EC 1.2.4.1). Catalysed by pyruvate dehydrogenase E1 component subunit alpha: pdhA (VS868_09915).
2-(alpha-Hydroxyethyl)thiamine diphosphate + Enzyme N6-(lipoyl)lysine <=> [Dihydrolipoyllysine-residue acetyltransferase] S-acetyldihydrolipoyllysine + Thiamin diphosphate (R03270, EC 1.2.4.1). Catalysed by pyruvate dehydrogenase E1 component subunit alpha: pdhA.
[Dihydrolipoyllysine-residue acetyltransferase] S-acetyldihydrolipoyllysine <=> Acetyl-CoA + Enzyme N6-(dihydrolipoyl)lysine. Acetyl-CoA + Enzyme N6-(dihydrolipoyl)lysine <=> CoA + [Dihydrolipoyllysine-residue acetyltransferase] S-acetyldihydrolipoyllysine (R02569, EC 2.3.1.12). Catalysed by pyruvate dehydrogenase E2 component (dihydrolipoyllysine-residue acetyltransferase): VS868_09920.
Enzyme N6-(dihydrolipoyl)lysine <=> Enzyme N6-(lipoyl)lysine. Enzyme N6-(dihydrolipoyl)lysine + NAD+ <=> Enzyme N6-(lipoyl)lysine + NADH + H+ (R07618, EC 1.8.1.4). Catalysed by dihydrolipoyl dehydrogenase: lpdA (VS868_00895), lpdA (VS868_02030), lpdA (VS868_06290).
alpha-D-Glucose 6-phosphate <=> beta-D-Glucose 6-phosphate (R02739, EC 5.3.1.9). Catalysed by glucose-6-phosphate isomerase: pgi.
alpha-D-Glucose 6-phosphate <=> beta-D-Fructose 6-phosphate (R02740, EC 5.3.1.9). Catalysed by glucose-6-phosphate isomerase: pgi.
Acetate => Acetyl-CoA. ATP + Acetate + CoA <=> AMP + Diphosphate + Acetyl-CoA (R00235, EC 6.2.1.1). Catalysed by acetyl-CoA synthetase: acs (VS868_14380).
Acetaldehyde <=> Acetate. Acetaldehyde + NAD+ + H2O <=> Acetate + NADH + H+ (R00710, EC 1.2.1.3). Catalysed by aldehyde dehydrogenase (NAD+): VS868_00265.
D-Glucose 1-phosphate => alpha-D-Glucose. D-Glucose 1-phosphate + H2O <=> alpha-D-Glucose + Orthophosphate (R00947, EC 3.1.3.10). Catalysed by glucose-1-phosphatase: VS868_16390.

[Modules complete in this genome]
Glycolysis, core module involving three-carbon compounds (M00002)
Gluconeogenesis, oxaloacetate => fructose-6P (M00003)
Glycolysis (Embden-Meyerhof pathway), glucose => pyruvate (M00001)
